Organism: Nicotiana tabacum
Source: PlantRegMap (part 2 of 2)

Genes with the motif in their promoter, continued:
LOC107791070 LOC107772165 LOC107800931 LOC107809376 LOC107805104 LOC107782600 LOC107764658 LOC107823066 LOC107767378 LOC107760811 LOC107827849 LOC107806388 LOC107809540 LOC107815015 LOC107805426 LOC107777520 LOC107793747 LOC107768706 LOC107822878 LOC107803498 LOC107802745 LOC107813539 LOC107783190 LOC107765003 LOC107818031
LOC107771276 LOC107827227 LOC107779117 LOC107819796 LOC107802063 LOC107788834 LOC107829679 LOC107821201 LOC107800607 LOC107803458 LOC107788031 LOC107810046 LOC107766346 LOC107819341 LOC107795127 LOC107819529 LOC107830211 LOC107768910 LOC107788967 LOC107815597 LOC107796605 LOC107821691 LOC107768551 LOC107775542 LOC107815862
LOC107814847 LOC107765289 LOC107814999 LOC107764597 LOC107780870 LOC107794090 LOC107774140 LOC107798519 LOC107772106 LOC107786550 LOC107779556 LOC107831443 LOC107761069 LOC107787483 LOC107806456 LOC107819735 LOC107807565 LOC107800866 LOC107791412 LOC107774317 LOC107769923 LOC107811396 LOC107790152 LOC107826369 LOC107795546
LOC107782199 LOC107810742 LOC107781990 LOC107772129 LOC107808742 LOC107772206 LOC107784407 LOC107824913 LOC107819107 LOC107813472 LOC107774782 LOC107806965 LOC107792818 LOC107779755 LOC107821819 LOC107828911 LOC107777141 LOC107794858 LOC107810547 LOC107807510 LOC107770716 LOC107815788 LOC107765321 LOC107823198 LOC107812735
LOC107759694 LOC107795590 LOC107795369 LOC107776559 LOC107786583 LOC107762360 LOC107824387 LOC107832543 LOC107763353 LOC107816859 LOC107827506 LOC107798583 LOC107821408 LOC107762337 LOC107813369 LOC107765250 LOC107791211 LOC107760073 LOC107820474 LOC107831104 LOC107824774 LOC107776051 LOC107773478 LOC107803979 LOC107787608
LOC107829347 LOC107769955 LOC107763121 LOC107785488 LOC107824793 LOC107815846 LOC107822128 LOC107810191 LOC107772838 LOC107793891 LOC107819518 LOC107794099 LOC107766260 LOC107800561 LOC107806745 LOC107808219 LOC107811714 LOC107769397 LOC107821321 LOC107822583 LOC107818029 LOC107823168 LOC107799721 LOC107814447 LOC107767559
LOC107762247 LOC107761512 LOC107805255 LOC107798652 LOC107774464 LOC107770947 LOC107830048 LOC107828164 LOC107784743 LOC107794879 LOC107763310 LOC107787408 LOC107830219 LOC107760536 LOC107779077 LOC107787422 LOC107832242 LOC107765742 LOC107787912 LOC107777919 LOC107820085 LOC107799923 LOC107763952 LOC107799455 LOC107787033
LOC107773393 LOC107795846 LOC107810213 LOC107822143 LOC107787530 LOC107778407 LOC107777289 LOC107809914 LOC107821871 LOC107831039 LOC107809946 LOC107831213 LOC107767900 LOC107791479 LOC107777058 LOC107813336 LOC107792467 LOC107782295 TRNAS-CGA LOC107759596 LOC107768967 LOC107771168 LOC107808670 LOC107807281 LOC107827868
LOC107813172 LOC107806289 LOC107778957 LOC107808078 LOC107815901 LOC107796591 LOC107800924 LOC107797888 LOC107797519 LOC107763207 LOC107820769 LOC107760447 LOC107828425 LOC107793390 LOC107809939 LOC107797621 LOC107767867 LOC107791347 LOC107807267 LOC107781540 LOC107805459 LOC107823264 LOC107801079 LOC107818513 LOC107760569
LOC107817637 LOC107812698 LOC107787691 LOC107797118 LOC107808660 LOC107766702 LOC107818889 LOC107787686 LOC107803464 LOC107767219 LOC107779436 LOC107804876 LOC107780366 LOC107769469 LOC107798896 LOC107791935 LOC107807292 LOC107759511 LOC107830882 LOC107821437 LOC107786167 LOC107761612 LOC107784084 LOC107794978 LOC107773634
LOC107826916 LOC107767156 LOC107783029 LOC107814657 LOC107787047 LOC107789964 LOC107803342 LOC107811057 LOC107788089 LOC107772840 LOC107795900 LOC107762001 LOC107801461 LOC107793412 LOC107793414 LOC107832500 LOC107794691 LOC107803604 LOC107807399 LOC107825019 LOC107813922 LOC107770385 LOC107766560 LOC107777368 LOC107800256
LOC107763240 LOC107774296 LOC107803673 LOC107794775 LOC107828231 LOC107780776 LOC107805578 LOC107765358 LOC107776346 LOC107824415 LOC107774193 LOC107814882 LOC107818672 LOC107774502 LOC107770407 LOC107784534 LOC107830139 LOC107770433 LOC107779088 LOC107811891 LOC107812394 LOC107814947 LOC107812493 LOC107798906 LOC107814432
LOC107821017 LOC107830939 LOC107798373 LOC107760080 LOC107768179 LOC107784888 LOC107796679 LOC107773890 LOC107805385 LOC107795631 LOC107780743 LOC107819382 LOC107831668 LOC107786075 LOC107807649 LOC107784306 LOC107791658 LOC107790806 LOC107817191 LOC107803922 LOC107774320 LOC107778814 LOC107815446 LOC107808155 LOC107776274
LOC107804213 LOC107778788 LOC107770799 LOC107764306 LOC107828104 LOC107832759 LOC107769135 LOC107815279 LOC107829072 LOC107779361 LOC107763718 LOC107774847 LOC107817057 LOC107807060 LOC107767367 LOC107806478 LOC107799611 LOC107813705 LOC107812154 LOC107789814 LOC107768849 LOC107818904 LOC107777762 LOC107766778 LOC107770841
LOC107818389 LOC107763501 LOC107799947 LOC107774910 LOC107792615 LOC107824957 LOC107759348 LOC107768313 LOC107795304 LOC107795999 LOC107825539 LOC107827077 LOC107831759 TRNAD-GUC LOC107774478 LOC107800900 LOC107815375 LOC107771007 LOC107806616 LOC107788350 LOC107810219 LOC107806830 LOC107763473 LOC107806983 LOC107825453
LOC107807546 LOC107815898 LOC107765163 LOC107828251 LOC107812781 LOC107817068 LOC107795847 LOC107801352 LOC107800371 LOC107829115 LOC107773686 LOC107814342 LOC107814175 LOC107768780 LOC107787167 LOC107794904 LOC107764433 LOC107801155 LOC107808106 LOC107766858 LOC107765923 LOC107805479 LOC107780549 LOC107802154 LOC107781854
LOC107769901 TRNAL-CAA LOC107771548 LOC107769672 LOC107808998 LOC107830566 LOC107787703 LOC107768807 LOC107762348 LOC107773549 LOC107770442 LOC107824712 LOC107795194 LOC107795815 LOC107767159 LOC107819151 LOC107766389 LOC107781066 LOC107792929 LOC107832140 LOC107770523 LOC107802863 LOC107778185 LOC107827368 LOC107817951
LOC107789413 TRNAS-GCU LOC107831432 LOC107759635 LOC107765203 LOC107810949 LOC107795698 LOC107820346 LOC107806151 LOC107815352 LOC107789856 LOC107774420 LOC107819259 LOC107769637 LOC107825812 LOC107804549 LOC107794327 LOC107794907 LOC107814626 LOC107823553 LOC107823472 LOC107808242 LOC107772603 LOC107810961 LOC107798236
LOC107819182 LOC107776085 LOC107819057 LOC107826939 LOC107772107 LOC107819205 LOC107781108 LOC107816704 LOC107781074 LOC107797523 LOC107764555 LOC107803564 LOC107759565 LOC107815905 LOC107781830 LOC107799246 LOC107783826 LOC107788371 LOC107781926 LOC107776739 LOC107772040 LOC107792755 LOC107776010 LOC107806215 LOC107786440
LOC107795380 LOC107788734 LOC107796357 LOC107761444 LOC107821101 LOC107775779 LOC107760307 LOC107792840 LOC107812277 LOC107785642 LOC107771840 LOC107769237 LOC107824492 LOC107828486 LOC107808622 LOC107766883 LOC107806221 LOC107759972 LOC107826887 LOC107795296 LOC107772596 LOC107763829 LOC107803779 LOC107825577 LOC107784011
LOC107826822 LOC107819599 LOC107775145 LOC107782978 LOC107772541 LOC107821466 LOC107768549 LOC107773971 LOC107804719 LOC107773497 LOC107762131 LOC107806427 LOC107781728 LOC107762048 LOC107767667 LOC107766283 LOC107776846 LOC107813113 LOC107814515 LOC107764510 LOC107823167 LOC107804981 LOC107810924 LOC107776220 LOC107773003
LOC107804801 LOC107826436 LOC107768244 LOC107776134 LOC107811760 TRNAK-CUU LOC107764285 LOC107829128 LOC107809710 LOC107773779 LOC107830199 LOC107767884 LOC107809098 LOC107800844 LOC107801421 TRNAY-GUA LOC107797170 LOC107776980 LOC107795871 LOC107796743 LOC107797643 LOC107814288 LOC107818301 LOC107782685 LOC107799411
LOC107809760 LOC107800609 LOC107786301 LOC107778688 LOC107808600 LOC107806988 LOC107820242 LOC107771993 LOC107774403 LOC107824305 LOC107828185 LOC107790898 LOC107809095 LOC107812750 LOC107817070 LOC107781346 LOC107787187 LOC107818288 LOC107798755 LOC107809473 LOC107784870 LOC107783940 LOC107824490 LOC107770994 LOC107789167
LOC107824678 LOC107820151 LOC107814523 LOC107810420 LOC107813818 LOC107818588 LOC107764072 LOC107825885 LOC107813067 LOC107761780 LOC107819668 LOC107830435 LOC107777670 LOC107784495 LOC107811766 LOC107787593 LOC107799588 LOC107794078 LOC107822518 LOC107815991 LOC107791575 LOC107806401 LOC107776683 LOC107803583 LOC107815437
LOC107806364 LOC107818825 LOC107796822 LOC107817386 LOC107794619 LOC107831838 LOC107819982 LOC107796858 LOC107767254 LOC107815963 LOC107770936 LOC107781272 LOC107819073 LOC107812771 orf210 LOC107805621 LOC107787447 LOC107830844 LOC107795854 LOC107802285 LOC107813565 LOC107766072 LOC107784624 LOC107767188 TRNAK-UUU
LOC107768637 LOC107799238 LOC107815865 LOC107813268 LOC107801435 LOC107768759 LOC107799338 LOC107810716 LOC107801936 LOC107772927 LOC107769368 LOC107820539 LOC107828098 LOC107823077 LOC107801790 LOC107811065 LOC107795589 LOC107801955 LOC107813479 LOC107830687 LOC107768659 LOC107763171 LOC107762958 LOC107761832 LOC107804045
LOC107829190 LOC107774794 LOC107776039 LOC107808927 LOC107793362 LOC107769671 LOC107802922 LOC107780851 LOC107828528 LOC107771456 LOC107822271 LOC107769763 LOC107804736 LOC107768931 LOC107831419 LOC107798023 LOC107814347 LOC107784703 LOC107827574 LOC107818699 LOC107781785 LOC107832124 LOC107800971 LOC107787373 LOC107832544
LOC107789743 LOC107783223 LOC107768265 LOC107782393 LOC107821036 LOC107830840 LOC107829082 LOC107770931 LOC107764946 LOC107813586 LOC107760264 LOC107822894 LOC107795258 LOC107774973 TRNAE-UUC LOC107792938 LOC107822177 LOC107787778 LOC107819375 LOC107805611 LOC107766783 LOC107777240 LOC107760705 LOC107808304 LOC107824137
LOC107764755 LOC107807401 LOC107814913 LOC107772530 LOC107765939 LOC107802298 LOC107787122 LOC107768560 LOC107801524 LOC107799335 LOC107831035 LOC107829297 LOC107804570 LOC107824740 LOC107786719 LOC107818382 LOC107820700 LOC107790162 LOC107807905 LOC107813243 LOC107827498 LOC107780410 LOC107761957 LOC107820007 LOC107770914
LOC107760998 LOC107831730 LOC107768970 LOC107788906 LOC107760148 LOC107815856 LOC107813518 LOC107813883 LOC107830013 LOC107768873 LOC107762960 LOC107818525 LOC107784101 LOC107792012 LOC107798277 LOC107792487 LOC107779992 LOC107764298 LOC107775706 LOC107767970 LOC107822823 LOC107804744 LOC107801904 LOC107769989 LOC107761773
LOC107796863 LOC107815932 LOC107826530 LOC107818225 LOC107794163 LOC107774773 LOC107768658 LOC107830103 LOC107787214 LOC107762961 LOC107792301 LOC107771665 LOC107760209 LOC107815922 LOC107760231 LOC107823147 LOC107810672 LOC107780895 LOC107817898 LOC107763317 LOC107769293 LOC107832657 LOC107814389 LOC107781987 LOC107811838
LOC107795475 LOC107771721 LOC107781492 LOC107793347 LOC107829873 LOC107774221 LOC107762963 LOC107823285 LOC107788251 LOC107781181 LOC107781796 LOC107778902 LOC107777067 LOC107806088 LOC107811050 LOC107765209 LOC107806174 LOC107810550 LOC107760756 LOC107761925 LOC107764303 nad4 LOC107815522 LOC107767204 LOC107826303
LOC107759015 LOC107831442 LOC107769295 LOC107776131 LOC107787123 LOC107785492 LOC107781475 LOC107813141 LOC107788038 LOC107784094 LOC107806178 LOC107774577 LOC107784556 LOC107782311 LOC107772138 LOC107832593 LOC107815583 LOC107827367 LOC107793361 LOC107776080 LOC107794575 LOC107768281 LOC107775491 LOC107775277 LOC107760418
LOC107806718 LOC107800527 LOC107787427 LOC107811005 LOC107824537 LOC107795763 LOC107782248 LOC107763053 LOC107823146 LOC107765703 LOC107780223 LOC107805494 LOC107780108 LOC107776772 LOC107776231 LOC107805956 LOC107829902 LOC107804589 LOC107775809 LOC107787563 LOC107812155 LOC107803919 LOC107801529 LOC107820811 LOC107773090
LOC107794669 LOC107814353 LOC107816670 LOC107776025 LOC107764940 LOC107785513 LOC107806410 LOC107817178 LOC107793546 LOC107787900 LOC107832152 LOC107831720 LOC107796948 LOC107792972 LOC107832534 LOC107831218 LOC107828443 LOC107810270 LOC107803947 LOC107775670 LOC107822055 LOC107777041 LOC107779808 LOC107828451 LOC107763328
LOC107813760 LOC107807495 LOC107775986 LOC107767255 LOC107788281 LOC107788123 LOC107803401 LOC107814294 LOC107797571 LOC107762308 LOC107803561 LOC107818805 LOC107761460 LOC107792729 LOC107820719 LOC107789928 LOC107759983 LOC107767237 LOC107808091 LOC107783338 LOC107779792 LOC107787989 LOC107827434 LOC107815920 TRNAI-UAU
LOC107814494 LOC107793503 LOC107800709 LOC107783306 TRNAE-CUC LOC107804647 LOC107788088 LOC107759822 LOC107768725 LOC107786638 LOC107809236 LOC107777281 LOC107832465 LOC107832589 LOC107791262 LOC107808559 LOC107806958 LOC107794896 LOC107763225 LOC107808877 LOC107800597 LOC107828919 LOC107758958 LOC107783601 LOC107798375
LOC107812210 LOC107825431 LOC107814595 LOC107826294 LOC107789939 LOC107793486 LOC107788229 LOC107785422 LOC107830646 LOC107763150 LOC107771853 LOC107771260 LOC107787491 LOC107766605 LOC107787485 LOC107805298 LOC107764662 LOC107771781 LOC107783943 LOC107815267 LOC107759155 LOC107832817 LOC107778771 LOC107779471 LOC107799593
LOC107776689 LOC107769796 LOC107779024 LOC107813359 LOC107761913 LOC107766302 LOC107769248 LOC107831903 LOC107805744 LOC107793445 LOC107820207 LOC107830576 LOC107766624 LOC107812299 LOC107826821 LOC107822692 LOC107777120 LOC107787147 LOC107826824 LOC107786982 LOC107831920 LOC107802002 LOC107823256 LOC107822272 LOC107798783
LOC107779114 LOC107790787 LOC107781277 LOC107799896 LOC107804228 LOC107767525 LOC107764784 LOC107793344 LOC107785154 LOC107817290 LOC107813182 LOC107807124 LOC107765337 LOC107829411 LOC107773979 LOC107784856 LOC107800956 LOC107787476 LOC107777889 LOC107796243 LOC107824309 LOC107832201 LOC107819300 LOC107771719 LOC107779999
LOC107807018 LOC107816585 LOC107804248 LOC107791306 LOC107822314 LOC107810237 LOC107772097 LOC107806193 LOC107787660 LOC107776369 LOC107786244 LOC107790268 LOC107799321 LOC107800963 LOC107796903 LOC107827529 LOC107828478 LOC107763057 LOC107784676 LOC107767679 LOC107774909 LOC107790440 LOC107759526 LOC107829391 LOC107783269
LOC107790046 LOC107831688 LOC107781537 LOC107816121 LOC107818677 LOC107777530 LOC107829837 LOC107805278 LOC107811292 LOC107786836 LOC107765727 LOC107777573 LOC107794602 LOC107790157 LOC107801854 LOC107784322 LOC107807619 LOC107811399 LOC107799272 LOC107826812 LOC107771869 LOC107825588 LOC107778329 LOC107806107 LOC107782508
LOC107817685 LOC107817654 LOC107798264 LOC107818869 LOC107827572 LOC107788177 LOC107776073 LOC107818400 LOC107767898 LOC107829202 LOC107799289 LOC107830704 LOC107808570 LOC107798739 LOC107822540 LOC107832344 LOC107781068 LOC107760295 LOC107801618 LOC107813103 LOC107789981 LOC107826637 LOC107831386 LOC107817214 LOC107791975
LOC107781233 LOC107785900 LOC107798715 LOC107780506 LOC107792142 LOC107807942 LOC107774123 LOC107796061 LOC107814719 LOC107806891 LOC107829892 LOC107803969 LOC107781373 LOC107820301 LOC107768879 LOC107786762 LOC107807845 LOC107828936 LOC107765056 LOC107761524 LOC107791292 LOC107800875 LOC107777832 LOC107807870 LOC107824439
LOC107807707 LOC107793466 LOC107823904 LOC107817982 LOC107764174 LOC107824321 LOC107763623 LOC107818798 LOC107814460 LOC107792783 LOC107826801 LOC107759914 LOC107802690 LOC107821773 TRNAA-UGC LOC107795427 LOC107794596 LOC107831343 LOC107762843 LOC107825310 LOC107810933 LOC107765539 LOC107831066 orf138a LOC107800563
LOC107780600 LOC107786775 LOC107810475 LOC107765569 LOC107803868 LOC107786500 LOC107790910 LOC107815286 LOC107826841 LOC107786981 LOC107810147 LOC107810330 LOC107767036 LOC107824821 LOC107820634 LOC107809391 LOC107819062 LOC107779904 LOC107761081 LOC107794305 LOC107809957 LOC107764893 LOC107810424 LOC107807318 LOC107791046
LOC107771940 LOC107768598 LOC107801900 LOC107814558 LOC107789368 LOC107765014 LOC107789613 LOC107782638 LOC107770432 TRNAG-GCC LOC107818791 LOC107771619 LOC107809436 LOC107787813 LOC107783596 LOC107810917 LOC107776198 LOC107785157 LOC107779134 LOC107830602 TRNAG-CCC LOC107785611 LOC107829964 LOC107813852 LOC107829767
LOC107806263 LOC107768408 LOC107808857 LOC107793048 LOC107829990 LOC107776858 LOC107787110 LOC107767428 LOC107800642 LOC107793114 LOC107790266 LOC107785020 LOC107830998 LOC107768359 LOC107800110 LOC107769279 LOC107810580 LOC107816812 LOC107762347 LOC107779352 LOC107765848 LOC107786143 LOC107780319 LOC107797759 LOC107767768
LOC107762160 LOC107765640 LOC107825246 LOC107800617 LOC107767837 LOC107799206 LOC107774590 LOC107782233 LOC107789648 LOC107761538 LOC107793417 LOC107762364 LOC107799545 LOC107780285 LOC107831220 LOC107789446 LOC107815719 LOC107763061 LOC107797135 LOC107814791 LOC107771799 LOC107829555 LOC107802257 LOC107822945 LOC107828323
LOC107769534 LOC107794358 LOC107814950

Regulon: LOC107760186 targets
